Thecc1EG029772 targets
Theobroma cacao, PlantRegMap

Method: promoter scan with the factor's binding motif, no further support

Genes with the motif in their promoter (1552):
Thecc1EG014636, Thecc1EG042446, Thecc1EG005992, Thecc1EG041042, Thecc1EG014156, Thecc1EG035363, Thecc1EG021487, Thecc1EG015705, Thecc1EG042344, Thecc1EG041490, Thecc1EG004629, Thecc1EG018363, Thecc1EG037840, Thecc1EG035033, Thecc1EG015855, Thecc1EG028044, Thecc1EG022189, Thecc1EG012207, Thecc1EG044502, Thecc1EG029547, Thecc1EG006033, Thecc1EG042462, Thecc1EG007639, Thecc1EG030250, Thecc1EG037868,
Thecc1EG022421, Thecc1EG020225, Thecc1EG025276, Thecc1EG030312, Thecc1EG029312, Thecc1EG019109, Thecc1EG038448, Thecc1EG017339, Thecc1EG016236, Thecc1EG016954, Thecc1EG025994, Thecc1EG029093, Thecc1EG021929, Thecc1EG042104, Thecc1EG030630, Thecc1EG011481, Thecc1EG010625, Thecc1EG021593, Thecc1EG006264, Thecc1EG012167, Thecc1EG037198, Thecc1EG000896, Thecc1EG006529, Thecc1EG000147, Thecc1EG039966,
Thecc1EG034342, Thecc1EG027298, Thecc1EG036105, Thecc1EG040980, Thecc1EG047017, Thecc1EG037828, Thecc1EG019645, Thecc1EG037713, Thecc1EG019941, Thecc1EG000470, Thecc1EG031286, Thecc1EG027000, Thecc1EG021585, Thecc1EG019388, Thecc1EG019659, Thecc1EG014703, Thecc1EG042329, Thecc1EG016585, Thecc1EG015987, Thecc1EG020273, Thecc1EG037955, Thecc1EG036941, Thecc1EG041995, Thecc1EG005663, Thecc1EG025031,
Thecc1EG001722, Thecc1EG034205, Thecc1EG042071, Thecc1EG011482, Thecc1EG035132, Thecc1EG025176, Thecc1EG040575, Thecc1EG036503, Thecc1EG033973, Thecc1EG030271, Thecc1EG036932, Thecc1EG044376, Thecc1EG027978, Thecc1EG040866, Thecc1EG024415, Thecc1EG010501, Thecc1EG000934, Thecc1EG016238, Thecc1EG020223, Thecc1EG010631, Thecc1EG015303, Thecc1EG038006, Thecc1EG026197, Thecc1EG016856, Thecc1EG000669,
Thecc1EG030913, Thecc1EG004309, Thecc1EG000194, Thecc1EG026469, Thecc1EG042327, Thecc1EG007906, Thecc1EG025271, Thecc1EG034046, Thecc1EG037786, Thecc1EG037237, Thecc1EG014526, Thecc1EG004505, Thecc1EG000348, Thecc1EG021549, Thecc1EG005998, Thecc1EG003029, Thecc1EG012293, Thecc1EG025209, Thecc1EG014548, Thecc1EG037282, Thecc1EG041141, Thecc1EG019354, Thecc1EG000385, Thecc1EG001020, Thecc1EG040662,
Thecc1EG011816, Thecc1EG011548, Thecc1EG014601, Thecc1EG047047, Thecc1EG007154, Thecc1EG047092, Thecc1EG019127, Thecc1EG021685, Thecc1EG000022, Thecc1EG034142, Thecc1EG041519, Thecc1EG023093, Thecc1EG019255, Thecc1EG015504, Thecc1EG035997, Thecc1EG012896, Thecc1EG038675, Thecc1EG000061, Thecc1EG015723, Thecc1EG022157, Thecc1EG017121, Thecc1EG007746, Thecc1EG045247, Thecc1EG037259, Thecc1EG041447,
Thecc1EG043130, Thecc1EG010760, Thecc1EG025079, Thecc1EG009678, Thecc1EG044717, Thecc1EG029052, Thecc1EG036433, Thecc1EG004771, Thecc1EG046023, Thecc1EG017372, Thecc1EG003342, Thecc1EG004452, Thecc1EG029688, Thecc1EG007273, Thecc1EG015529, Thecc1EG043184, Thecc1EG030423, Thecc1EG010473, Thecc1EG014567, Thecc1EG007091, Thecc1EG037353, Thecc1EG012365, Thecc1EG045288, Thecc1EG000207, Thecc1EG005405,
Thecc1EG004291, Thecc1EG039510, Thecc1EG034992, Thecc1EG037043, Thecc1EG041198, Thecc1EG016497, Thecc1EG019300, Thecc1EG020568, Thecc1EG038048, Thecc1EG029645, Thecc1EG005058, Thecc1EG042388, Thecc1EG027120, Thecc1EG010745, Thecc1EG006652, Thecc1EG038202, Thecc1EG046738, Thecc1EG025457, Thecc1EG025251, Thecc1EG004782, Thecc1EG004989, Thecc1EG030432, Thecc1EG040745, Thecc1EG031722, Thecc1EG038180,
Thecc1EG034726, Thecc1EG034700, Thecc1EG029742, Thecc1EG021388, Thecc1EG005245, Thecc1EG020362, Thecc1EG012325, Thecc1EG000300, Thecc1EG009497, Thecc1EG001669, Thecc1EG015696, Thecc1EG041279, Thecc1EG034072, Thecc1EG020924, Thecc1EG008269, Thecc1EG028206, Thecc1EG012162, Thecc1EG022302, Thecc1EG011525, Thecc1EG015015, Thecc1EG032163, Thecc1EG043426, Thecc1EG029219, Thecc1EG021815, Thecc1EG025345,
Thecc1EG018744, Thecc1EG014547, Thecc1EG029209, Thecc1EG014009, Thecc1EG019219, Thecc1EG046409, Thecc1EG026881, Thecc1EG018484, Thecc1EG005591, Thecc1EG039974, Thecc1EG001230, Thecc1EG006126, Thecc1EG015964, Thecc1EG004583, Thecc1EG029762, Thecc1EG001614, Thecc1EG026028, Thecc1EG004783, Thecc1EG016337, Thecc1EG004482, Thecc1EG030761, Thecc1EG030048, Thecc1EG007181, Thecc1EG034191, Thecc1EG036317,
Thecc1EG026940, Thecc1EG012172, Thecc1EG032104, Thecc1EG025250, Thecc1EG015956, Thecc1EG008260, Thecc1EG021519, Thecc1EG039973, Thecc1EG037293, Thecc1EG006897, Thecc1EG034867, Thecc1EG036882, Thecc1EG034340, Thecc1EG000407, Thecc1EG038062, Thecc1EG043281, Thecc1EG022044, Thecc1EG020212, Thecc1EG003927, Thecc1EG018113, Thecc1EG030814, Thecc1EG039086, Thecc1EG034532, Thecc1EG010509, Thecc1EG004920,
Thecc1EG041501, Thecc1EG005717, Thecc1EG008343, Thecc1EG000503, Thecc1EG014996, Thecc1EG001033, Thecc1EG007138, Thecc1EG037231, Thecc1EG037688, Thecc1EG016450, Thecc1EG017052, Thecc1EG007543, Thecc1EG019694, Thecc1EG009467, Thecc1EG042403, Thecc1EG041853, Thecc1EG026595, Thecc1EG027106, Thecc1EG006615, Thecc1EG031805, Thecc1EG015508, Thecc1EG029831, Thecc1EG014715, Thecc1EG044534, Thecc1EG030502,
Thecc1EG007702, Thecc1EG005509, Thecc1EG020925, Thecc1EG026672, Thecc1EG030893, Thecc1EG020439, Thecc1EG044764, Thecc1EG005192, Thecc1EG029658, Thecc1EG008138, Thecc1EG021907, Thecc1EG000159, Thecc1EG009505, Thecc1EG041658, Thecc1EG020281, Thecc1EG024336, Thecc1EG012960, Thecc1EG043206, Thecc1EG005890, Thecc1EG006779, Thecc1EG005079, Thecc1EG012217, Thecc1EG005445, Thecc1EG024858, Thecc1EG026578,
Thecc1EG041842, Thecc1EG024694, Thecc1EG041786, Thecc1EG016763, Thecc1EG045946, Thecc1EG001539, Thecc1EG031872, Thecc1EG011923, Thecc1EG021922, Thecc1EG014213, Thecc1EG032655, Thecc1EG017434, Thecc1EG029047, Thecc1EG000583, Thecc1EG029556, Thecc1EG013943, Thecc1EG000998, Thecc1EG040834, Thecc1EG012124, Thecc1EG035067, Thecc1EG034694, Thecc1EG041219, Thecc1EG004820, Thecc1EG032677, Thecc1EG033752,
Thecc1EG016755, Thecc1EG016067, Thecc1EG041484, Thecc1EG001022, Thecc1EG019836, Thecc1EG034547, Thecc1EG035383, Thecc1EG032881, Thecc1EG015052, Thecc1EG011835, Thecc1EG027152, Thecc1EG001062, Thecc1EG022977, Thecc1EG011475, Thecc1EG000677, Thecc1EG032188, Thecc1EG015823, Thecc1EG038478, Thecc1EG017094, Thecc1EG034886, Thecc1EG001582, Thecc1EG010134, Thecc1EG033791, Thecc1EG042004, Thecc1EG018488,
Thecc1EG002073, Thecc1EG005843, Thecc1EG004827, Thecc1EG016483, Thecc1EG034529, Thecc1EG002737, Thecc1EG038126, Thecc1EG011698, Thecc1EG024783, Thecc1EG034141, Thecc1EG015386, Thecc1EG034356, Thecc1EG004990, Thecc1EG007208, Thecc1EG036777, Thecc1EG014940, Thecc1EG033830, Thecc1EG021525, Thecc1EG027375, Thecc1EG006211, Thecc1EG000726, Thecc1EG011922, Thecc1EG020837, Thecc1EG000826, Thecc1EG009867,
Thecc1EG016604, Thecc1EG038435, Thecc1EG010553, Thecc1EG042426, Thecc1EG042253, Thecc1EG007256, Thecc1EG006185, Thecc1EG034558, Thecc1EG029428, Thecc1EG038994, Thecc1EG014476, Thecc1EG000462, Thecc1EG011666, Thecc1EG034454, Thecc1EG041400, Thecc1EG034357, Thecc1EG007187, Thecc1EG006218, Thecc1EG015472, Thecc1EG045324, Thecc1EG006366, Thecc1EG006538, Thecc1EG029398, Thecc1EG003028, Thecc1EG025221,
Thecc1EG037364, Thecc1EG015806, Thecc1EG004436, Thecc1EG029854, Thecc1EG029385, Thecc1EG015072, Thecc1EG041738, Thecc1EG005269, Thecc1EG011180, Thecc1EG042646, Thecc1EG011364, Thecc1EG005577, Thecc1EG029119, Thecc1EG041138, Thecc1EG040374, Thecc1EG042045, Thecc1EG022242, Thecc1EG000342, Thecc1EG020145, Thecc1EG034860, Thecc1EG027401, Thecc1EG020410, Thecc1EG041515, Thecc1EG002551, Thecc1EG037802,
Thecc1EG009683, Thecc1EG000785, Thecc1EG031068, Thecc1EG001774, Thecc1EG031686, Thecc1EG005994, Thecc1EG029897, Thecc1EG004649, Thecc1EG033898, Thecc1EG034484, Thecc1EG027093, Thecc1EG036785, Thecc1EG019873, Thecc1EG041223, Thecc1EG035313, Thecc1EG022546, Thecc1EG005925, Thecc1EG042241, Thecc1EG011707, Thecc1EG035068, Thecc1EG029137, Thecc1EG036453, Thecc1EG037811, Thecc1EG025210, Thecc1EG034254,
Thecc1EG025086, Thecc1EG007414, Thecc1EG022924, Thecc1EG011444, Thecc1EG007766, Thecc1EG041471, Thecc1EG030770, Thecc1EG028025, Thecc1EG034417, Thecc1EG015171, Thecc1EG036667, Thecc1EG011288, Thecc1EG015717, Thecc1EG018940, Thecc1EG038015, Thecc1EG042169, Thecc1EG012425, Thecc1EG037768, Thecc1EG020615, Thecc1EG014439, Thecc1EG015334, Thecc1EG043377, Thecc1EG012384, Thecc1EG000573, Thecc1EG002020,
Thecc1EG035450, Thecc1EG027541, Thecc1EG034636, Thecc1EG032999, Thecc1EG025648, Thecc1EG024073, Thecc1EG007421, Thecc1EG021833, Thecc1EG005265, Thecc1EG034448, Thecc1EG005034, Thecc1EG022927, Thecc1EG040238, Thecc1EG018674, Thecc1EG021522, Thecc1EG022902, Thecc1EG036972, Thecc1EG011066, Thecc1EG008432, Thecc1EG042611, Thecc1EG026490, Thecc1EG029020, Thecc1EG036837, Thecc1EG015759, Thecc1EG041388,
Thecc1EG000679, Thecc1EG019180, Thecc1EG000893, Thecc1EG032420, Thecc1EG011538, Thecc1EG029532, Thecc1EG002384, Thecc1EG001049, Thecc1EG041749, Thecc1EG041474, Thecc1EG042177, Thecc1EG001023, Thecc1EG016688, Thecc1EG007626, Thecc1EG027499, Thecc1EG037409, Thecc1EG033974, Thecc1EG004329, Thecc1EG035106, Thecc1EG015332, Thecc1EG046423, Thecc1EG026186, Thecc1EG026978, Thecc1EG016558, Thecc1EG005053,
Thecc1EG029084, Thecc1EG028130, Thecc1EG021521, Thecc1EG001676, Thecc1EG021049, Thecc1EG018977, Thecc1EG028749, Thecc1EG006421, Thecc1EG011917, Thecc1EG037369, Thecc1EG014017, Thecc1EG037021, Thecc1EG021547, Thecc1EG019582, Thecc1EG042670, Thecc1EG000377, Thecc1EG005928, Thecc1EG033113, Thecc1EG031734, Thecc1EG023237, Thecc1EG016445, Thecc1EG020973, Thecc1EG016844, Thecc1EG006306, Thecc1EG042331,
Thecc1EG034662, Thecc1EG029236, Thecc1EG015165, Thecc1EG005786, Thecc1EG004671, Thecc1EG020282, Thecc1EG041862, Thecc1EG041123, Thecc1EG032284, Thecc1EG022361, Thecc1EG034445, Thecc1EG008724, Thecc1EG016451, Thecc1EG034695, Thecc1EG032415, Thecc1EG001044, Thecc1EG029415, Thecc1EG022235, Thecc1EG000875, Thecc1EG026459, Thecc1EG007245, Thecc1EG038434, Thecc1EG045116, Thecc1EG000997, Thecc1EG044392,
Thecc1EG023371, Thecc1EG010263, Thecc1EG017452, Thecc1EG030850, Thecc1EG022423, Thecc1EG028804, Thecc1EG010333, Thecc1EG019050, Thecc1EG029646, Thecc1EG030969, Thecc1EG015254, Thecc1EG036316, Thecc1EG021627, Thecc1EG006424, Thecc1EG014474, Thecc1EG026009, Thecc1EG015620, Thecc1EG026623, Thecc1EG005914, Thecc1EG001287, Thecc1EG036059, Thecc1EG004032, Thecc1EG038920, Thecc1EG015373, Thecc1EG025886,
Thecc1EG029739, Thecc1EG004308, Thecc1EG032502, Thecc1EG004686, Thecc1EG009707, Thecc1EG034210, Thecc1EG021016, Thecc1EG026783, Thecc1EG022280, Thecc1EG015267, Thecc1EG037326, Thecc1EG042768, Thecc1EG038736, Thecc1EG015479, Thecc1EG045379, Thecc1EG012889, Thecc1EG037153, Thecc1EG011223, Thecc1EG014977, Thecc1EG042205, Thecc1EG027788, Thecc1EG030057, Thecc1EG034043, Thecc1EG015081, Thecc1EG033030,
Thecc1EG016718, Thecc1EG000388, Thecc1EG031948, Thecc1EG014719, Thecc1EG007564, Thecc1EG020354, Thecc1EG014735, Thecc1EG046795, Thecc1EG046425, Thecc1EG029496, Thecc1EG013364, Thecc1EG001041, Thecc1EG012028, Thecc1EG005726, Thecc1EG040868, Thecc1EG000290, Thecc1EG005571, Thecc1EG016091, Thecc1EG015731, Thecc1EG030653, Thecc1EG044781, Thecc1EG046943, Thecc1EG018723, Thecc1EG027726, Thecc1EG024764,
Thecc1EG029130, Thecc1EG042181, Thecc1EG016522, Thecc1EG010980, Thecc1EG014800, Thecc1EG005300, Thecc1EG034486, Thecc1EG021609, Thecc1EG034028, Thecc1EG007563, Thecc1EG034707, Thecc1EG029501, Thecc1EG046431, Thecc1EG029901, Thecc1EG022515, Thecc1EG022066, Thecc1EG022022, Thecc1EG036038, Thecc1EG000502, Thecc1EG034704, Thecc1EG042989, Thecc1EG011053, Thecc1EG016030, Thecc1EG034911, Thecc1EG035026,
Thecc1EG024639, Thecc1EG000231, Thecc1EG026669, Thecc1EG003954, Thecc1EG002828, Thecc1EG043126, Thecc1EG020695, Thecc1EG029309, Thecc1EG002410, Thecc1EG037362, Thecc1EG007679, Thecc1EG008182, Thecc1EG037650, Thecc1EG002874, Thecc1EG035671, Thecc1EG014962, Thecc1EG031514, Thecc1EG034000, Thecc1EG046716, Thecc1EG015253, Thecc1EG020406, Thecc1EG033008, Thecc1EG005299, Thecc1EG034721, Thecc1EG001229,
Thecc1EG031319, Thecc1EG000431, Thecc1EG022291, Thecc1EG021408, Thecc1EG030518, Thecc1EG031092, Thecc1EG005302, Thecc1EG038305, Thecc1EG042330, Thecc1EG033261, Thecc1EG030107, Thecc1EG008510, Thecc1EG029939, Thecc1EG023903, Thecc1EG038930, Thecc1EG011801, Thecc1EG021412, Thecc1EG036040, Thecc1EG015594, Thecc1EG024813, Thecc1EG016559, Thecc1EG031716, Thecc1EG042117, Thecc1EG044148, Thecc1EG026821,
Thecc1EG034701, Thecc1EG000612, Thecc1EG037156, Thecc1EG016498, Thecc1EG007683, Thecc1EG008666, Thecc1EG032467, Thecc1EG034284, Thecc1EG005012, Thecc1EG042648, Thecc1EG045616, Thecc1EG007959, Thecc1EG021296, Thecc1EG021502, Thecc1EG008736, Thecc1EG015674, Thecc1EG000808, Thecc1EG045363, Thecc1EG027560, Thecc1EG011971, Thecc1EG039929, Thecc1EG002829, Thecc1EG001042, Thecc1EG005166, Thecc1EG026977,
Thecc1EG010087, Thecc1EG037471, Thecc1EG042297, Thecc1EG021376, Thecc1EG034829, Thecc1EG036285, Thecc1EG012266, Thecc1EG030767, Thecc1EG038311, Thecc1EG038407, Thecc1EG004441, Thecc1EG002435, Thecc1EG010295, Thecc1EG026988, Thecc1EG003916, Thecc1EG004236, Thecc1EG019327, Thecc1EG026343, Thecc1EG010551, Thecc1EG005246, Thecc1EG027014, Thecc1EG020904, Thecc1EG014154, Thecc1EG017251, Thecc1EG024632,
Thecc1EG046915, Thecc1EG034453, Thecc1EG014635, Thecc1EG019796, Thecc1EG020175, Thecc1EG028512, Thecc1EG029032, Thecc1EG006940, Thecc1EG014921, Thecc1EG026904, Thecc1EG025845, Thecc1EG030868, Thecc1EG014307, Thecc1EG037816, Thecc1EG035211, Thecc1EG016062, Thecc1EG000133, Thecc1EG046381, Thecc1EG019999, Thecc1EG017111, Thecc1EG033996, Thecc1EG026128, Thecc1EG041697, Thecc1EG037114, Thecc1EG041383,
Thecc1EG006888, Thecc1EG034052, Thecc1EG021638, Thecc1EG008813, Thecc1EG029286, Thecc1EG042453, Thecc1EG043268, Thecc1EG001744, Thecc1EG021239, Thecc1EG015127, Thecc1EG021145, Thecc1EG043076, Thecc1EG029358, Thecc1EG011704, Thecc1EG004922, Thecc1EG029732, Thecc1EG022556, Thecc1EG001473, Thecc1EG009590, Thecc1EG036902, Thecc1EG041644, Thecc1EG033993, Thecc1EG038217, Thecc1EG037327, Thecc1EG036365,
Thecc1EG006236, Thecc1EG042875, Thecc1EG021592, Thecc1EG020064, Thecc1EG029241, Thecc1EG018641, Thecc1EG006832, Thecc1EG004492, Thecc1EG036134, Thecc1EG017112, Thecc1EG020572, Thecc1EG007538, Thecc1EG041811, Thecc1EG026777, Thecc1EG030431, Thecc1EG007754, Thecc1EG021845, Thecc1EG020213, Thecc1EG030191, Thecc1EG016325, Thecc1EG008926, Thecc1EG007942, Thecc1EG021628, Thecc1EG018188, Thecc1EG043175,
Thecc1EG038100, Thecc1EG034010, Thecc1EG029094, Thecc1EG029833, Thecc1EG014259, Thecc1EG001050, Thecc1EG018962, Thecc1EG015531, Thecc1EG010105, Thecc1EG029574, Thecc1EG020276, Thecc1EG046323, Thecc1EG001499, Thecc1EG032976, Thecc1EG001903, Thecc1EG024835, Thecc1EG032469, Thecc1EG031729, Thecc1EG014595, Thecc1EG044663, Thecc1EG025391, Thecc1EG034591, Thecc1EG018916, Thecc1EG004355, Thecc1EG015830,
Thecc1EG006250, Thecc1EG016326, Thecc1EG014695, Thecc1EG030158, Thecc1EG041091, Thecc1EG046761, Thecc1EG017924, Thecc1EG044503, Thecc1EG006869, Thecc1EG000917, Thecc1EG007240, Thecc1EG029515, Thecc1EG041679, Thecc1EG008635, Thecc1EG022792, Thecc1EG019767, Thecc1EG008865, Thecc1EG017497, Thecc1EG009866, Thecc1EG041254, Thecc1EG033455, Thecc1EG020176, Thecc1EG008184, Thecc1EG042535, Thecc1EG002762,
Thecc1EG042382, Thecc1EG005686, Thecc1EG021987, Thecc1EG026029, Thecc1EG046709, Thecc1EG033902, Thecc1EG028743, Thecc1EG037538, Thecc1EG000060, Thecc1EG027172, Thecc1EG007067, Thecc1EG020231, Thecc1EG020243, Thecc1EG035197, Thecc1EG018051, Thecc1EG037100, Thecc1EG037641, Thecc1EG000172, Thecc1EG040993, Thecc1EG026233, Thecc1EG029545, Thecc1EG019421, Thecc1EG038806, Thecc1EG006286, Thecc1EG006198,
Thecc1EG026014, Thecc1EG004495, Thecc1EG010276, Thecc1EG024084, Thecc1EG005460, Thecc1EG004662, Thecc1EG027734, Thecc1EG045431, Thecc1EG028884, Thecc1EG020205, Thecc1EG007723, Thecc1EG037911, Thecc1EG027518, Thecc1EG037999, Thecc1EG005868, Thecc1EG016770, Thecc1EG034005, Thecc1EG026934, Thecc1EG026677, Thecc1EG035808, Thecc1EG021762, Thecc1EG006397, Thecc1EG016471, Thecc1EG002925, Thecc1EG014732,
Thecc1EG022074, Thecc1EG019208, Thecc1EG030898, Thecc1EG021189, Thecc1EG041007, Thecc1EG046412, Thecc1EG029979, Thecc1EG009681, Thecc1EG040951, Thecc1EG030010, Thecc1EG005350, Thecc1EG035226, Thecc1EG030794, Thecc1EG035623, Thecc1EG007634, Thecc1EG042467, Thecc1EG006937, Thecc1EG007350, Thecc1EG022636, Thecc1EG006283, Thecc1EG003626, Thecc1EG041350, Thecc1EG038359, Thecc1EG014583, Thecc1EG041944,
Thecc1EG010585, Thecc1EG031292, Thecc1EG034480, Thecc1EG000288, Thecc1EG011794, Thecc1EG007241, Thecc1EG030629, Thecc1EG016476, Thecc1EG011709, Thecc1EG032044, Thecc1EG029557, Thecc1EG042687, Thecc1EG046686, Thecc1EG011966, Thecc1EG034172, Thecc1EG041855, Thecc1EG045608, Thecc1EG043199, Thecc1EG019322, Thecc1EG030497, Thecc1EG021827, Thecc1EG020465, Thecc1EG015135, Thecc1EG011705, Thecc1EG035014,
Thecc1EG041573, Thecc1EG034008, Thecc1EG007486, Thecc1EG002780, Thecc1EG021737, Thecc1EG016192, Thecc1EG041470, Thecc1EG023542, Thecc1EG005182, Thecc1EG004180, Thecc1EG042178, Thecc1EG030441, Thecc1EG030366, Thecc1EG027350, Thecc1EG025785, Thecc1EG007750, Thecc1EG022376, Thecc1EG037154, Thecc1EG022658, Thecc1EG014799, Thecc1EG037452, Thecc1EG042775, Thecc1EG033176, Thecc1EG029713, Thecc1EG021153,
Thecc1EG015351, Thecc1EG038129, Thecc1EG018818, Thecc1EG008922, Thecc1EG026465, Thecc1EG011514, Thecc1EG021872, Thecc1EG004398, Thecc1EG019386, Thecc1EG037102, Thecc1EG005111, Thecc1EG036552, Thecc1EG034530, Thecc1EG016514, Thecc1EG024922, Thecc1EG015873, Thecc1EG004494, Thecc1EG033928, Thecc1EG019699, Thecc1EG001934, Thecc1EG004396, Thecc1EG042925, Thecc1EG016760, Thecc1EG004676, Thecc1EG011665,
Thecc1EG017269, Thecc1EG003190, Thecc1EG007921, Thecc1EG015509, Thecc1EG002434, Thecc1EG044644, Thecc1EG013691, Thecc1EG014402, Thecc1EG019218, Thecc1EG015290, Thecc1EG015009, Thecc1EG026935, Thecc1EG016845, Thecc1EG029035, Thecc1EG011431, Thecc1EG015602, Thecc1EG013922, Thecc1EG004956, Thecc1EG006137, Thecc1EG035737, Thecc1EG035524, Thecc1EG028862, Thecc1EG011155, Thecc1EG014959, Thecc1EG014767,
Thecc1EG000648, Thecc1EG044377, Thecc1EG038324, Thecc1EG031428, Thecc1EG036698, Thecc1EG024252, Thecc1EG011363, Thecc1EG010809, Thecc1EG019049, Thecc1EG024956, Thecc1EG007184, Thecc1EG043427, Thecc1EG026234, Thecc1EG034066, Thecc1EG006685, Thecc1EG046676, Thecc1EG026209, Thecc1EG044693, Thecc1EG034064, Thecc1EG016250, Thecc1EG013524, Thecc1EG006941, Thecc1EG003972, Thecc1EG036126, Thecc1EG029628,
Thecc1EG030318, Thecc1EG006901, Thecc1EG004169, Thecc1EG005979, Thecc1EG005381, Thecc1EG004923, Thecc1EG008041, Thecc1EG034194, Thecc1EG036344, Thecc1EG041188, Thecc1EG041894, Thecc1EG020665, Thecc1EG033634, Thecc1EG029900, Thecc1EG042459, Thecc1EG034771, Thecc1EG009743, Thecc1EG025839, Thecc1EG037785, Thecc1EG000857, Thecc1EG026123, Thecc1EG041284, Thecc1EG037390, Thecc1EG030739, Thecc1EG037636,
Thecc1EG000372, Thecc1EG040725, Thecc1EG034590, Thecc1EG022253, Thecc1EG015610, Thecc1EG014459, Thecc1EG041895, Thecc1EG001897, Thecc1EG030078, Thecc1EG004245, Thecc1EG005702, Thecc1EG021375, Thecc1EG005787, Thecc1EG017074, Thecc1EG016404, Thecc1EG020637, Thecc1EG031907, Thecc1EG002904, Thecc1EG031682, Thecc1EG021044, Thecc1EG021776, Thecc1EG021516, Thecc1EG025935, Thecc1EG034859, Thecc1EG004047,
Thecc1EG020255, Thecc1EG006995, Thecc1EG025808, Thecc1EG035027, Thecc1EG006847, Thecc1EG005969, Thecc1EG016073, Thecc1EG001025, Thecc1EG043124, Thecc1EG036754, Thecc1EG046872, Thecc1EG005238, Thecc1EG012768, Thecc1EG007986, Thecc1EG024563, Thecc1EG005913, Thecc1EG044700, Thecc1EG036813, Thecc1EG006893, Thecc1EG027281, Thecc1EG022548, Thecc1EG030855, Thecc1EG002117, Thecc1EG001713, Thecc1EG000358,
Thecc1EG037893, Thecc1EG035489, Thecc1EG012216, Thecc1EG041346, Thecc1EG037865, Thecc1EG006268, Thecc1EG041859, Thecc1EG003989, Thecc1EG001114, Thecc1EG037018, Thecc1EG012994, Thecc1EG034989, Thecc1EG020951, Thecc1EG037730, Thecc1EG021944, Thecc1EG000002, Thecc1EG014581, Thecc1EG022926, Thecc1EG007084, Thecc1EG020368, Thecc1EG032780, Thecc1EG004541, Thecc1EG021213, Thecc1EG006302, Thecc1EG040200,
Thecc1EG017687, Thecc1EG000741, Thecc1EG032047, Thecc1EG028286, Thecc1EG003990, Thecc1EG006754, Thecc1EG000698, Thecc1EG038936, Thecc1EG040726, Thecc1EG034044, Thecc1EG006215, Thecc1EG021193, Thecc1EG002660, Thecc1EG043446, Thecc1EG045592, Thecc1EG005588, Thecc1EG016576, Thecc1EG021337, Thecc1EG000924, Thecc1EG015701, Thecc1EG046230, Thecc1EG007413, Thecc1EG032301, Thecc1EG042994, Thecc1EG015493,
Thecc1EG037774, Thecc1EG007909, Thecc1EG030266, Thecc1EG002474, Thecc1EG034672, Thecc1EG014044, Thecc1EG022050, Thecc1EG033896, Thecc1EG001466, Thecc1EG020280, Thecc1EG022303, Thecc1EG002360, Thecc1EG007468, Thecc1EG034027, Thecc1EG013880, Thecc1EG013966, Thecc1EG026568, Thecc1EG038414, Thecc1EG001238, Thecc1EG024810, Thecc1EG004856, Thecc1EG029816, Thecc1EG030421, Thecc1EG045378, Thecc1EG021008,
Thecc1EG042171, Thecc1EG032408, Thecc1EG007071, Thecc1EG026807, Thecc1EG026354, Thecc1EG025200, Thecc1EG006414, Thecc1EG029425, Thecc1EG005315, Thecc1EG015810, Thecc1EG005873, Thecc1EG021351, Thecc1EG004978, Thecc1EG035467, Thecc1EG030756, Thecc1EG028860, Thecc1EG015384, Thecc1EG015712, Thecc1EG026779, Thecc1EG034954, Thecc1EG038088, Thecc1EG007737, Thecc1EG010552, Thecc1EG029400, Thecc1EG026214,
Thecc1EG006791, Thecc1EG031702, Thecc1EG006020, Thecc1EG005409, Thecc1EG031186, Thecc1EG042259, Thecc1EG015714, Thecc1EG035394, Thecc1EG022160, Thecc1EG035674, Thecc1EG043522, Thecc1EG006524, Thecc1EG033178, Thecc1EG011429, Thecc1EG006174, Thecc1EG001742, Thecc1EG007593, Thecc1EG022635, Thecc1EG015251, Thecc1EG011714, Thecc1EG020783, Thecc1EG038859, Thecc1EG046888, Thecc1EG019881, Thecc1EG025449,
Thecc1EG006217, Thecc1EG028339, Thecc1EG016319, Thecc1EG036366, Thecc1EG007182, Thecc1EG029763, Thecc1EG006835, Thecc1EG041044, Thecc1EG006600, Thecc1EG038145, Thecc1EG018597, Thecc1EG038110, Thecc1EG020644, Thecc1EG031368, Thecc1EG005203, Thecc1EG006534, Thecc1EG041809, Thecc1EG025759, Thecc1EG024333, Thecc1EG026843, Thecc1EG033221, Thecc1EG005895, Thecc1EG006759, Thecc1EG038835, Thecc1EG005532,
Thecc1EG030356, Thecc1EG011913, Thecc1EG042278, Thecc1EG039191, Thecc1EG033862, Thecc1EG038091, Thecc1EG007183, Thecc1EG031310, Thecc1EG006878, Thecc1EG042338, Thecc1EG043801, Thecc1EG039332, Thecc1EG014890, Thecc1EG019074, Thecc1EG042053, Thecc1EG017384, Thecc1EG033009, Thecc1EG032573, Thecc1EG034740, Thecc1EG019866, Thecc1EG031350, Thecc1EG037207, Thecc1EG006543, Thecc1EG006549, Thecc1EG036881,
Thecc1EG045560, Thecc1EG015575, Thecc1EG015235, Thecc1EG000038, Thecc1EG030805, Thecc1EG014919, Thecc1EG011741, Thecc1EG011372, Thecc1EG034233, Thecc1EG037372, Thecc1EG024932, Thecc1EG004869, Thecc1EG004357, Thecc1EG046338, Thecc1EG019454, Thecc1EG037499, Thecc1EG018116, Thecc1EG028353, Thecc1EG027102, Thecc1EG021112, Thecc1EG033464, Thecc1EG038912, Thecc1EG030936, Thecc1EG030738, Thecc1EG015031,
Thecc1EG006221, Thecc1EG037495, Thecc1EG006364, Thecc1EG034057, Thecc1EG026552, Thecc1EG008721, Thecc1EG006548, Thecc1EG007115, Thecc1EG024536, Thecc1EG021212, Thecc1EG029414, Thecc1EG000287, Thecc1EG008216, Thecc1EG036233, Thecc1EG034722, Thecc1EG006133, Thecc1EG016121, Thecc1EG041454, Thecc1EG038000, Thecc1EG021135, Thecc1EG005549, Thecc1EG034947, Thecc1EG006136, Thecc1EG006206, Thecc1EG038931,
Thecc1EG037415, Thecc1EG047055, Thecc1EG007155, Thecc1EG032576, Thecc1EG038227, Thecc1EG042203, Thecc1EG045023, Thecc1EG041603, Thecc1EG041642, Thecc1EG010230, Thecc1EG022069, Thecc1EG033879, Thecc1EG002011, Thecc1EG012105, Thecc1EG018126, Thecc1EG043378, Thecc1EG034262, Thecc1EG043659, Thecc1EG016517, Thecc1EG036468, Thecc1EG030009, Thecc1EG006787, Thecc1EG024025, Thecc1EG024317, Thecc1EG025833,
Thecc1EG045018, Thecc1EG001583, Thecc1EG037472, Thecc1EG028484, Thecc1EG045934, Thecc1EG037166, Thecc1EG003999, Thecc1EG032231, Thecc1EG045637, Thecc1EG012163, Thecc1EG024253, Thecc1EG008377, Thecc1EG022449, Thecc1EG004643, Thecc1EG037048, Thecc1EG011222, Thecc1EG029780, Thecc1EG016740, Thecc1EG004928, Thecc1EG044328, Thecc1EG006186, Thecc1EG016741, Thecc1EG037345, Thecc1EG038803, Thecc1EG000064,
Thecc1EG005893, Thecc1EG027212, Thecc1EG034514, Thecc1EG042443, Thecc1EG005170, Thecc1EG042251, Thecc1EG006125, Thecc1EG007399, Thecc1EG003635, Thecc1EG016743, Thecc1EG022305, Thecc1EG014692, Thecc1EG029373, Thecc1EG045617, Thecc1EG038918, Thecc1EG032149, Thecc1EG037901, Thecc1EG046869, Thecc1EG045358, Thecc1EG006805, Thecc1EG018817, Thecc1EG009619, Thecc1EG022589, Thecc1EG037120, Thecc1EG038120,
Thecc1EG016458, Thecc1EG034429, Thecc1EG025390, Thecc1EG025037, Thecc1EG031888, Thecc1EG005248, Thecc1EG020024, Thecc1EG034307, Thecc1EG033824, Thecc1EG042210, Thecc1EG012260, Thecc1EG021730, Thecc1EG034733, Thecc1EG034869, Thecc1EG042197, Thecc1EG005639, Thecc1EG046421, Thecc1EG014766, Thecc1EG044345, Thecc1EG021454, Thecc1EG034858, Thecc1EG026632, Thecc1EG031604, Thecc1EG005560, Thecc1EG019492,
Thecc1EG010479, Thecc1EG005818, Thecc1EG030609, Thecc1EG001422, Thecc1EG002875, Thecc1EG017185, Thecc1EG030525, Thecc1EG019384, Thecc1EG006537, Thecc1EG015122, Thecc1EG009759, Thecc1EG042139, Thecc1EG030867, Thecc1EG035243, Thecc1EG017765, Thecc1EG024343, Thecc1EG033690, Thecc1EG010257, Thecc1EG037243, Thecc1EG042518, Thecc1EG041220, Thecc1EG015420, Thecc1EG011901, Thecc1EG016233, Thecc1EG034719,
Thecc1EG031607, Thecc1EG006601
